Glycine, serine and threonine metabolism in Mycobacterium talmoniae
Subsystem of 1858794.9 (emmamglass/ProbioticsAndWomensHealth), a genome-scale metabolic model of Mycobacterium talmoniae. It holds 35 reactions and 62 genes.
The model file names no subsystems; reactions are grouped by the subsystem or pathway that their identifiers have in BiGG, VMH, KEGG or MetaCyc, so a group may be only a fragment of its pathway.
Identifiers like actn:L083_2737 are KEGG genes, often of other species, which seem to stand in for this genome's matching genes.

- Glycerate + NADP <-> Hydroxypyruvate + NADPH + H+ in the cytosol. D-Glycerate Dehydrogenase (EC 1.1.1.79, 1.1.1.81), encoded by actn:L083_2737.
- NAD + Glycerate <-> NADH + H+ + Hydroxypyruvate in the cytosol. D-Glycerate Dehydrogenase (EC 1.1.1.26, 1.1.1.29, 1.1.1.81), encoded by actn:L083_2737 or mfj:MFLOJ_30330.
- Creatine + H2O -> Urea + Sarcosine in the cytosol. Creatine amidinohydrolase (EC 3.5.3.3), encoded by mamo:A6B35_32655 or rxy:Rxyl_0461 or ppru:FDP22_19585 or yan:AYJ57_07135.
- H2O + O2 + Sarcosine -> H2O2 + Glycine + Formaldehyde in the cytosol. SARCOX-RXN (EC 1.5.3.1), encoded by mxe:MYXE_24330.
- L-Arginine + Glycine <-> Ornithine + Glycocyamine in the cytosol. Arginine-Glycine Transamidinase (EC 2.1.4.1), encoded by pmad:BAY61_05430.
- L-Serine + Tetrahydrofolate <-> H2O + Glycine + 5-10-Methylenetetrahydrofolate in the cytosol. 5,10-Methylenetetrahydrofolate:glycine hydroxymethyltransferase (EC 2.1.2.1), encoded by mnv:MNVI_06270 or mfj:MFLOJ_47340 or aji:C0Z10_10315.
- Glycine + H+ + Lipoylprotein <-> CO2 + S-Aminomethyldihydrolipoylprotein in the cytosol. Glycine-Cleavage Complex (Lipoylprotein), Mitochondrial (EC 1.4.4.2), encoded by mav:MAV_2884.
- S-Aminomethyldihydrolipoylprotein + Tetrahydrofolate <-> NH3 + 5-10-Methylenetetrahydrofolate + Dihydrolipolprotein in the cytosol. S-Aminomethyldihydrolipoylprotein:(6S)-Tetrahydrofolate Aminomethyltransferase (Ammonia-Forming) (EC 2.1.2.10), encoded by age:AA314_08926 or mnv:MNVI_44430 or noh:G5V57_22960.
- Dihydrolipolprotein + NAD <-> Lipoylprotein + NADH + H+ in the cytosol. dihydrolipoylprotein:NAD+ oxidoreductase (EC 1.8.1.4), encoded by dru:Desru_3401 or des:DSOUD_2790 or pkc:PKB_2851 or pfl:PFL_0268 or abae:CL176_03720 or mhib:MHIB_39700.
- L-Allothreonine <-> Glycine + Acetaldehyde in the cytosol. Rxn0-5234.M.Chlamyexp.L-Allo-Threonine (EC 4.1.2.48, 4.1.2.49, 4.1.2.5), encoded by pcj:CUJ87_30365.
- L-Threonine <-> Glycine + Acetaldehyde in the cytosol. Threonine Aldolase (EC 4.1.2.5), encoded by pcj:CUJ87_30365.
- 3-Phosphoglycerate + NAD <-> 3-Phosphonooxypyruvate + NADH + H+ in the cytosol. Phosphoglycerate Dehydrogenase (EC 1.1.1.95), encoded by mmin:MMIN_04150 or mxe:MYXE_39470.
- 2-Oxoglutarate + phosphoserine <-> L-Glutamate + 3-Phosphonooxypyruvate in the cytosol. 3Php Transaminase (EC 2.6.1.52), encoded by mhib:MHIB_02940.
- L-Aspartate4-semialdehyde + L-Glutamate <-> L-2,4-Diaminobutyrate + 2-Oxoglutarate in the cytosol. L-2,4-diaminobutyrate:2-oxoglutarate 4-aminotransferase (EC 2.6.1.-, 2.6.1.76), encoded by cvi:CV_2798 or mmin:MMIN_03990.
- Ectoine + O2 + 2-Oxoglutarate -> 5-Hydroxyectoine + CO2 + Succinate in the cytosol. rxn07840 (EC 1.14.11.-, 1.14.11.55), encoded by mjd:JDM601_2700 or palb:EJC50_26810 or pfla:Pflav_024210.
- Acetyl-CoA + L-2,4-Diaminobutyrate -> N-gamma-Acetyldiaminobutyrate + CoA + H+ in the cytosol. L-2,4-diaminobutyrate acetyltransferase (EC 2.3.1.178), encoded by mter:4434518_02645.
- N-gamma-Acetyldiaminobutyrate <-> Ectoine + H2O in the cytosol. Ectoine hydro-lyase (EC 4.2.1.108), encoded by mter:4434518_02647.
- H2O + Ectoine <-> (2S)-2-acetamido-4-aminobutanoate in the cytosol. R09800 (EC 3.5.4.44), encoded by msm:MSMEG_2494 or rel:REMIM1_PC00148.
- O2 + 2 H+ + Choline + 2 Reducedferredoxin <-> 2 H2O + Betaine aldehyde + 2 Oxidizedferredoxin in the cytosol. choline,reduced-ferredoxin:oxygen oxidoreductase (EC 1.14.15.7), encoded by mvq:MYVA_5444 or mav:MAV_1116 or mcb:Mycch_1228 or mav:MAV_5278.
- Betaine aldehyde + H2O + NAD <-> BET + NADH + 2 H+ in the cytosol. Betaine-Aldehyde Dehydrogenase (EC 1.2.1.8), encoded by aace:A0U92_04600 or aua:M673_09335 or sno:Snov_3030 or sall:SAZ_00815 or fri:FraEuI1c_0785 or star:G3545_24405 or azc:AZC_1184 or hdi:HDIA_4710 or ksc:CD178_03073 or anc:GBB76_09075.
- H2O + NADP + Betaine aldehyde <-> NADPH + 2 H+ + BET in the cytosol. P-Cumic Alcohol:Nadp+ Oxidoreductase (EC 1.2.1.8), encoded by aace:A0U92_04600 or aua:M673_09335 or sno:Snov_3030 or sall:SAZ_00815 or fri:FraEuI1c_0785 or star:G3545_24405 or azc:AZC_1184 or hdi:HDIA_4710 or ksc:CD178_03073 or anc:GBB76_09075.
- ATP + L-Aspartate <-> 4-Phospho-L-aspartate + ADP in the cytosol. Aspartate Kinase (EC 2.7.2.4), encoded by mmin:MMIN_14420.
- NADPH + H+ + 4-Phospho-L-aspartate <-> NADP + Phosphate + L-Aspartate4-semialdehyde in the cytosol. Aspartate-Semialdehyde Dehydrogenase (EC 1.2.1.11), encoded by kci:CKCE_0405 or mhib:MHIB_37840.
- NAD + L-Homoserine <-> NADH + H+ + L-Aspartate4-semialdehyde in the cytosol. Homoserine Dehydrogenase (EC 1.1.1.3), encoded by mter:4434518_01216.
- NADP + L-Homoserine <-> NADPH + H+ + L-Aspartate4-semialdehyde in the cytosol. Homoserine Dehydrogenase (EC 1.1.1.3), encoded by mter:4434518_01216.
- Cystathionine + H2O -> NH3 + L-Cysteine + 2-Oxobutyrate in the cytosol. Cystathionine gamma-lyase (EC 4.4.1.1), encoded by myv:G155_11520.
- H2S + L-Serine + H+ <-> L-Cysteine + H2O in the cytosol. L-Serine Hydro-Lyase (Adding Hydrogen Sulfide, L-Cysteine-Forming) (EC 4.2.1.22), encoded by mxe:MYXE_13710.
- ATP + L-Homoserine -> O-Phospho-L-homoserine + ADP + H+ in the cytosol. ATP:L-homoserine O-phosphotransferase (EC 2.7.1.39), encoded by mxe:MYXE_16210.
- H2O + O-Phospho-L-homoserine -> L-Threonine + Phosphate in the cytosol. O-Phospho-L-homoserine phospho-lyase (adding water) (EC 4.2.3.1, 4.2.99.2), encoded by mli:MULP_04267.
- L-Threonine -> NH3 + 2-Oxobutyrate in the cytosol. L-serine dehydratase (EC 4.3.1.19), encoded by mtu:Rv1559.
- phosphoserine + H2O -> Phosphate + L-Serine in the cytosol. L-O-Phosphoserine phosphohydrolase (EC 3.1.3.3), encoded by mxe:MYXE_34500 or aja:AJAP_06425.
- Homocysteine + L-Serine <-> (2R)-2-azaniumyl-4-{[(2R)-2-azaniumyl-2-carboxylatoethyl]sulfanyl}butanoate + H2O in the cytosol. CYSTATHIONINE-BETA-SYNTHASE-RXN (EC 4.2.1.22), encoded by mxe:MYXE_13710.
- L-Serine + Indoleglycerol phosphate <-> H2O + L-Tryptophan + Glyceraldehyde3-phosphate in the cytosol. Tryptophan Synthase (EC 4.2.1.20), encoded by mav:MAV_3173 or mnv:MNVI_38740.
- L-Serine -> NH3 + Pyruvate in the cytosol. L-Serine Ammonia-Lyase (EC 4.2.1.13, 4.3.1.17, 4.3.1.19), encoded by mtu:Rv1559.
- L-Serine + CDP-diacylglycerol <-> CMP + H+ + ps_BS in the cytosol. Cdp-Diacylglycerol:L-Serine 3-Phosphatidyltransferase (EC 2.7.8.8), encoded by mnv:MNVI_22320.

Genes: aace:A0U92_04600, aua:M673_09335, sno:Snov_3030, sall:SAZ_00815, fri:FraEuI1c_0785, star:G3545_24405, azc:AZC_1184, hdi:HDIA_4710, ksc:CD178_03073, anc:GBB76_09075, actn:L083_2737, mfj:MFLOJ_30330, mxe:MYXE_13710, mjd:JDM601_2700, palb:EJC50_26810, pfla:Pflav_024210, cvi:CV_2798, mmin:MMIN_03990, msm:MSMEG_2494, rel:REMIM1_PC00148, mter:4434518_02647, mamo:A6B35_32655, rxy:Rxyl_0461, ppru:FDP22_19585, yan:AYJ57_07135, mmin:MMIN_04150, mxe:MYXE_39470, pmad:BAY61_05430, dru:Desru_3401, des:DSOUD_2790, pkc:PKB_2851, pfl:PFL_0268, abae:CL176_03720, mhib:MHIB_39700, mav:MAV_3173, mnv:MNVI_38740, mvq:MYVA_5444, mav:MAV_1116, mcb:Mycch_1228, mav:MAV_5278, mmin:MMIN_14420, mxe:MYXE_24330, myv:G155_11520, mxe:MYXE_16210, age:AA314_08926, mnv:MNVI_44430, noh:G5V57_22960, mli:MULP_04267, kci:CKCE_0405, mhib:MHIB_37840, mxe:MYXE_34500, aja:AJAP_06425, mter:4434518_02645, mtu:Rv1559, mnv:MNVI_06270, mfj:MFLOJ_47340, aji:C0Z10_10315, mav:MAV_2884, pcj:CUJ87_30365, mnv:MNVI_22320, mhib:MHIB_02940, mter:4434518_01216